5-methoxycarbonylmethyl-2-thiouridine-tRNA biosynthesis in Aphanomyces stellatus

Class: tRNA modification. Proteins placed by automatic annotation (unreviewed entries).

Member: tRNA carboxymethyluridine synthase (EC 2.3.1.311). Genes: Aste57867_5637 (ASTE57867_5637, A0A485KEH3), Aste57867_24819 (ASTE57867_24819, A0A485LSF0)
  uridine(34) in tRNA + acetyl-CoA + S-adenosyl-L-methionine + H2O = 5-(carboxymethyl)uridine(34) in tRNA + 5'-deoxyadenosine + L-methionine + CoA + 2 H(+) [RHEA:61020]
Other members. Genes: Aste57867_3695 (ASTE57867_3695, A0A485KFN3), Aste57867_7930 (ASTE57867_7930, A0A485KJ09), Aste57867_18955 (ASTE57867_18955, A0A485LDD2), Aste57867_21843 (ASTE57867_21843, A0A485LIK7)
